AGORA2 Neisseria shayeganii 871: ROS detoxification
Organism: Neisseria shayeganii 871
3 reactions and 3 genes.
Reactions are grouped by the subsystem they have in other AGORA2 strains.

reaction | equation | compartment | EC | gene rule | PMID
Superoxide Dismutase | 2 proton + 2 superoxide -> Hydrogen peroxide + O2 | cytoplasm | 1.15.1.1 | HMPREF9371_RS00445 | -
hydrogen peroxide reductase (thioredoxin) | Hydrogen peroxide + Reduced thioredoxin -> 2 Water + Oxidized thioredoxin | cytoplasm | 1.11.1.7 | HMPREF9371_RS00765 | -
Hydrogen-Peroxide:Hydrogen-Peroxide Oxidoreductase Ec:1.11.1.6 | 2 Hydrogen peroxide -> 2 Water + O2 | cytoplasm | 1.11.1.6 | HMPREF9371_RS07130 | -

Genes: HMPREF9371_RS00445, HMPREF9371_RS00765, HMPREF9371_RS07130